RNA biosynthesis > DNA-dependent RNA polymerase (Pol) complexes > Pol II catalytic components > subunit 1
Populus trichocarpa, MapMan bin assignment (PLAZA 5.0)

Identifier: 15.1.2.1
Parent bin: RNA biosynthesis > DNA-dependent RNA polymerase (Pol) complexes > Pol II catalytic components

Genes assigned to this bin (1):
- LOC18099128 (DNA-directed RNA polymerase II subunit RPB1)
